CTP biosynthesis via salvage pathway in Gracilibacillus kekensis

Class: Pyrimidine metabolism. Proteins placed by automatic annotation (unreviewed entries).

Sub-pathway: CTP from cytidine
Step 1 of 3: uridine/cytidine kinase (EC 2.7.1.48). Genes: udk (SAMN05216179_1880, A0A1M7P141)
  uridine + ATP = UMP + ADP + H(+) [RHEA:16825]
  cytidine + ATP = CMP + ADP + H(+) [RHEA:24674]
